Longevity regulating pathway - Petaurus breviceps papuanus (sugar glider)
KEGG pathway pbrv04211
Organism: Petaurus breviceps papuanus (sugar glider) (Eukaryotes > Animals > Mammals > other Metatheria)
Genes are placed on KEGG's reference pathway by orthology. The organism may not use every step.
Class: Organismal Systems > Aging

Regulation of longevity depends on genetic and environmental factors. Caloric restriction (CR), that is limiting food intake, is recognized in mammals as the best characterized and most reproducible strategy for extending lifespan. Four pathways have been implicated in mediating the CR effect. These are the insulin like growth factor (IGF-1)/insulin signaling pathway, the sirtuin pathway, the adenosine monophosphate (AMP) activated protein kinase (AMPK) pathway and the target of rapamycin (TOR) pathway. The collective response of these pathways to CR is believed to promote cellular fitness and ultimately longevity via activation of autophagy, stress defense mechanisms, and survival pathways while attenuating proinflammatory mediators and cellular growth. Furthermore, there is evidence supporting that life span extension can be achieved with pharmacologic agents that mimic the effects of caloric restriction, such as rapamycin, via mTOR signaling blockade, resveratrol, by activating SIRT1 activity, and metformin, which seems to be a robust stimulator of AMPK activity. As an aging suppressor, Klotho is an important molecule in aging processes and its overexpression results in longevity.

Interactions and regulation (reference wiring, genes placed by orthology):
Key: -> activation, -| inhibition, => induced expression, =| repressed expression, --- binding, -+- dissociation, ..> indirect effect, -/- lost interaction, ... state change.
KL -| INSR; IRS1/IRS2/IRS4
INSR -> IRS1/IRS2/IRS4
IRS1/IRS2/IRS4 -> PIK3CB group (PIK3CB, PIK3CD, PIK3CA, PIK3R2, PIK3R1, 138165020 [PIK3R1_2_3], 138165383 [PIK3R1_2_3])
PIK3CB group -> Phosphatidylinositol-3,4,5-trisphosphate
Phosphatidylinositol-3,4,5-trisphosphate -> AKT3/AKT2/AKT1
AKT3/AKT2/AKT1 -> ADCY1 group (ADCY1, ADCY2, ADCY3, ADCY4, ADCY5, ADCY7, ADCY8, ADCY9)
AKT3/AKT2/AKT1 -> MTOR/RPTOR/AKT1S1 (phosphorylation)
AKT3/AKT2/AKT1 -| the complex of TSC2 + TSC1
AKT3/AKT2/AKT1 -| FOXO1/FOXO3 (phosphorylation)
ADCY1 group -> 3',5'-Cyclic AMP
3',5'-Cyclic AMP -> PRKACA/PRKACB
PRKACA/PRKACB -| FOXO1/FOXO3 (phosphorylation)
PRKACA/PRKACB => EHMT1/EHMT2
FOXO1/FOXO3 => SOD2; CAT; ATG5
the complex of TSC2 + TSC1 -| RHEB
RHEB -> MTOR/RPTOR/AKT1S1
MTOR/RPTOR/AKT1S1 -> RPS6KB1/138161665 [RPS6KB]/138161684 [RPS6KB] (phosphorylation)
MTOR/RPTOR/AKT1S1 -| the complex of 138159228 [ULK1]/138176007 [ULK1] + RB1CC1 + ATG13 + ATG101; EIF4EBP1 (phosphorylation)
EIF4EBP1 -| EIF4E1B/EIF4E2/EIF4E
INS -> INSR
IGF1 -> IGF1R
IGF1R -> NRAS
NRAS -> PIK3CB group
KL -| IGF1R
Sirolimus -> MTOR/RPTOR/AKT1S1
ADIPOQ -> ADIPOR1/ADIPOR2
ADIPOR1/ADIPOR2 -> APPL1
APPL1 -> Calcium cation
Calcium cation -> CAMKK2
CAMKK2 -> PRKAA1 group (PRKAA1, PRKAB1, PRKAB2, PRKAG3, PRKAG2, PRKAG1, 138164938 [PRKAA], 138165307 [PRKAA]); CAMK4 (phosphorylation)
PRKAA1 group -> the complex of TSC2 + TSC1 (phosphorylation)
PRKAA1 group -> NAD+
PRKAA1 group -| MTOR/RPTOR/AKT1S1
PRKAA1 group -> FOXO1/FOXO3
NAD+ -> SIRT1
SIRT1 -> PPARGC1A; FOXO1/FOXO3
SIRT1 -| BAX; TP53; NFKB1/RELA; PPARG
CAMK4 => PPARGC1A (indirect effect)
Metformin -> PRKAA1 group (indirect effect)
Metformin -| MTOR/RPTOR/AKT1S1 (indirect effect)
AMP -> STK11 (indirect effect)
STK11 -> PRKAA1 group (phosphorylation)
TP53 => SESN1/SESN3/SESN2
SESN1/SESN3/SESN2 -> PRKAA1 group
Resveratrol -> SIRT1 (indirect effect)

Genes:
PIK3CB (138142833): phosphatidylinositol-4,5-bisphosphate 3-kinase catalytic subunit alpha/beta/delta [K00922; EC 2.7.1.153]
PIK3CD (138154225): phosphatidylinositol-4,5-bisphosphate 3-kinase catalytic subunit alpha/beta/delta [K00922; EC 2.7.1.153]
PIK3CA (138174464): phosphatidylinositol-4,5-bisphosphate 3-kinase catalytic subunit alpha/beta/delta [K00922; EC 2.7.1.153]
BAX (138173347): apoptosis regulator BAX [K02159]
NFKB1 (138165627): nuclear factor NF-kappa-B p105 subunit [K02580]
PIK3R2 (138143450): phosphoinositide-3-kinase regulatory subunit alpha/beta/delta [K02649]
138165020: phosphoinositide-3-kinase regulatory subunit alpha/beta/delta [K02649]
138165383: phosphoinositide-3-kinase regulatory subunit alpha/beta/delta [K02649]
PIK3R1 (138167502): phosphoinositide-3-kinase regulatory subunit alpha/beta/delta [K02649]
EIF4E1B (138153451): translation initiation factor 4E [K03259]
EIF4E2 (138162278): translation initiation factor 4E [K03259]
EIF4E (138165879): translation initiation factor 4E [K03259]
CAT (138163825): catalase [K03781; EC 1.11.1.6]
PRKACA (138157385): (RefSeq) cAMP-dependent protein kinase catalytic subunit alpha isoform X1 [K04345; EC 2.7.11.11]
PRKACB (138166178): (RefSeq) cAMP-dependent protein kinase catalytic subunit beta isoform X1 [K04345; EC 2.7.11.11]
ATF4 (138173010): cyclic AMP-dependent transcription factor ATF-4 [K04374]
ATF2 (138146516): cyclic AMP-dependent transcription factor ATF-2 [K04450]
TP53 (138173979): tumor protein p53 [K04451]
AKT3 (138143237): (RefSeq) RAC-gamma serine\/threonine-protein kinase [K04456; EC 2.7.11.1]
AKT2 (138154252): (RefSeq) RAC-beta serine\/threonine-protein kinase [K04456; EC 2.7.11.1]
AKT1 (138173755): (RefSeq) RAC-alpha serine\/threonine-protein kinase isoform X1 [K04456; EC 2.7.11.1]
INS (138176514): insulin [K04526]
INSR (138164361): (RefSeq) insulin receptor isoform X1 [K04527; EC 2.7.10.1]
SOD2 (138147787): superoxide dismutase, Fe-Mn family [K04564; EC 1.15.1.1]
RPS6KB1 (138153771): (RefSeq) ribosomal protein S6 kinase beta-1 isoform X1 [K04688; EC 2.7.11.1]
138161665: ribosomal protein S6 kinase beta-2 [K04688; EC 2.7.11.1]
138161684: ribosomal protein S6 kinase beta-2 [K04688; EC 2.7.11.1]
RELA (138144857): transcription factor p65 [K04735]
IGF1R (138169220): (RefSeq) insulin-like growth factor 1 receptor [K05087; EC 2.7.10.1]
IGF1 (138166749): insulin-like growth factor 1 [K05459]
CAMK4 (138167356): (RefSeq) calcium\/calmodulin-dependent protein kinase type IV [K05869; EC 2.7.11.17]
CREB1 (138151693): cyclic AMP-responsive element-binding protein 1 [K05870]
IRS2 (138165782): insulin receptor substrate 2 [K07187]
IRS4 (138170994): insulin receptor substrate 2 [K07187]
138164938: 5'-AMP-activated protein kinase catalytic subunit alpha-2 isoform X1 [K07198; EC 2.7.11.31]
138165307: 5'-AMP-activated protein kinase catalytic subunit alpha-2-like [K07198; EC 2.7.11.31]
PRKAA1 (138167395): (RefSeq) 5'-AMP-activated protein kinase catalytic subunit alpha-1 isoform X1 [K07198; EC 2.7.11.31]
PRKAB1 (138156276): 5'-AMP-activated protein kinase, regulatory beta subunit [K07199]
PRKAB2 (138162776): 5'-AMP-activated protein kinase, regulatory beta subunit [K07199]
PRKAG3 (138151619): 5'-AMP-activated protein kinase, regulatory gamma subunit [K07200]
PRKAG2 (138158089): 5'-AMP-activated protein kinase, regulatory gamma subunit [K07200]
PRKAG1 (138164683): 5'-AMP-activated protein kinase, regulatory gamma subunit [K07200]
FOXO1 (138143406): forkhead box protein O1 [K07201]
PPARGC1A (138146910): alpha peroxisome proliferator-activated receptor gamma coactivator 1-alpha [K07202]
MTOR (138154328): (RefSeq) serine\/threonine-protein kinase mTOR [K07203; EC 2.7.11.1]
RPTOR (138142955): regulatory associated protein of mTOR [K07204]
EIF4EBP1 (138152124): eukaryotic translation initiation factor 4E binding protein 1 [K07205]
TSC1 (138147088): tuberous sclerosis 1 [K07206]
TSC2 (138141944): tuberous sclerosis 2 [K07207]
RHEB (138158642): Ras homolog enriched in brain [K07208]
ADIPOQ (138162330): adiponectin [K07296]
ADIPOR1 (138151101): adiponectin receptor [K07297]
ADIPOR2 (138165920): adiponectin receptor [K07297]
STK11 (138172308): (RefSeq) serine\/threonine-protein kinase STK11 isoform X1 [K07298; EC 2.7.11.1]
CAMKK2 (138156483): (RefSeq) calcium\/calmodulin-dependent protein kinase kinase 2 isoform X1 [K07359; EC 2.7.11.17]
NRAS (138162824): GTPase NRas [K07828]
ADCY1 (138166976): adenylate cyclase 1 [K08041; EC 4.6.1.1]
ADCY2 (138152866): adenylate cyclase 2 [K08042; EC 4.6.1.1]
ADCY3 (138149093): adenylate cyclase 3 [K08043; EC 4.6.1.1]
ADCY4 (138168944): adenylate cyclase 4 [K08044; EC 4.6.1.1]
ADCY5 (138143711): adenylate cyclase 5 [K08045; EC 4.6.1.1]
ADCY7 (138157069): adenylate cyclase 7 [K08047; EC 4.6.1.1]
ADCY8 (138156031): adenylate cyclase 8 [K08048; EC 4.6.1.1]
ADCY9 (138175939): adenylate cyclase 9 [K08049; EC 4.6.1.1]
ATG13 (138163881): autophagy-related protein 13 [K08331]
ATG5 (138153001): autophagy-related protein 5 [K08339]
PPARG (138158043): peroxisome proliferator-activated receptor gamma [K08530]
APPL1 (138158188): DCC-interacting protein 13 alpha [K08733]
CREB5 (138161749): cyclic AMP-responsive element-binding protein 5 [K09047]
CREB3L4 (138153782): cyclic AMP-responsive element-binding protein 3 [K09048]
CREB3L3 (138160152): cyclic AMP-responsive element-binding protein 3 [K09048]
CREB3L2 (138160382): cyclic AMP-responsive element-binding protein 3 [K09048]
CREB3 (138162024): cyclic AMP-responsive element-binding protein 3 [K09048]
CREB3L1 (138163876): cyclic AMP-responsive element-binding protein 3 [K09048]
ATF6B (138150008): cyclic AMP-dependent transcription factor ATF-6 beta [K09049]
FOXO3 (138152977): forkhead box protein O3 [K09408]
SESN1 (138152972): sestrin 1/3 [K10141]
SESN3 (138154817): sestrin 1/3 [K10141]
SIRT1 (138148675): NAD-dependent protein deacetylase sirtuin 1 [K11411; EC 2.3.1.286]
EHMT1 (138149555): [histone H3]-lysine9 N-trimethyltransferase EHMT [K11420; EC 2.1.1.355]
EHMT2 (138149985): [histone H3]-lysine9 N-trimethyltransferase EHMT [K11420; EC 2.1.1.355]
KL (138155555): klotho [K14756; EC 3.2.1.31]
IRS1 (138174346): insulin receptor substrate 1 [K16172]
AKT1S1 (138173324): proline-rich AKT1 substrate 1 [K16184]
RB1CC1 (138170539): RB1-inducible coiled-coil protein 1 [K17589]
ATG101 (138164615): autophagy-related protein 101 [K19730]
SESN2 (138154582): sestrin 2 [K20394]
138159228: serine\/threonine-protein kinase ULK1-like isoform X1 [K21357; EC 2.7.11.1]
138176007: serine\/threonine-protein kinase ULK1-like isoform X4 [K21357; EC 2.7.11.1]
